RNA processing > RNA 3'-end processing > mRNA polyadenylation > Cleavage Factor II (CF-IIm) complex > component Pcf11
Avicennia marina, MapMan bin assignment (PLAZA 5.0)

Identifier: 16.3.1.5.2
Parent bin: RNA processing > RNA 3'-end processing > mRNA polyadenylation > Cleavage Factor II (CF-IIm) complex

Genes assigned to this bin (4):
- MSTRG.22220
- MSTRG.10351
- MSTRG.24375
- MSTRG.19231
